Lipopolysaccharide biosynthesis in Odoribacter laneus YIT 12061
Subsystem of AGORA2 Odoribacter laneus YIT 12061, a genome-scale metabolic model of Odoribacter laneus YIT 12061, version 2.01. It holds 30 reactions and 15 genes.
Reactions are grouped by the subsystem they have in other AGORA2 strains.

- D-Arabinose 5-phosphate + H2O + Phosphoenolpyruvate <-> 3-Deoxy-D-manno-octulosonate 8-phosphate + phosphate in the cytoplasm. 3-deoxy-D-manno-octulosonic-acid 8-phosphate synthease, reversible (EC 2.5.1.55), encoded by g.27487.CDS.90.
- H2O + 3-Deoxy-D-manno-octulosonate 8-phosphate -> 3-Deoxy-D-manno-2-octulosonate + phosphate in the cytoplasm. 3-deoxy-manno-octulosonate-8-phosphatase (EC 3.1.3.45), encoded by g.27487.CDS.831.
- CTP + 3-Deoxy-D-manno-2-octulosonate -> CMP-3-deoxy-D-manno-octulosonate + Diphosphate in the cytoplasm. 3-deoxy-manno-octulosonate cytidylyltransferase (EC 2.7.7.38), encoded by g.27487.CDS.2643 or g.27487.CDS.1013.
- CMP-3-deoxy-D-manno-octulosonate + KDO-lipid IV(A) <-> CMP + H+ + KDO(2)-lipid IV(A) in the cytoplasm. 3-deoxy-D-manno-octulosonic acid transferase (EC 2.4.99.13), encoded by g.27487.CDS.2931.
- Dodecanoyl-ACP (n-C12:0ACP) + KDO(2)-lipid IV(A) -> acyl carrier protein + KDO(2)-lipid IV(A) with laurate in the cytoplasm. Endotoxin Synthesis (lauroyl transferase) (EC 2.3.1.-), encoded by g.27487.CDS.1471.
- KDO(2)-lipid IV(A) with laurate + Myristoyl-ACP (n-C14:0ACP) -> acyl carrier protein + KDO(2)-lipid (A) in the cytoplasm. Endotoxin Synthesis (myristoyl transferase) (EC 2.3.1.-), no gene assigned.
- ADP-L-glycero-D-manno-heptose + KDO(2)-lipid (A) -> ADP + H+ + heptosyl-kdo2-lipidA in the cytoplasm. heptosyltransferase I (LPS core synthesis) (EC 2.4.1.-), no gene assigned.
- ADP-L-glycero-D-manno-heptose + heptosyl-kdo2-lipidA -> ADP + H+ + heptosyl-heptosyl-kdo2-lipidA in the cytoplasm. heptosyltransferase II (LPS core synthesis) (EC 2.4.1.-), no gene assigned.
- ATP + heptosyl-heptosyl-kdo2-lipidA -> ADP + H+ + phospho-heptosyl-heptosyl-kdo2-lipidA in the cytoplasm. LPS heptose kinase I (LPS core synthesis) (EC 2.7.1.166), no gene assigned.
- ADP-L-glycero-D-manno-heptose + phospho-heptosyl-heptosyl-kdo2-lipidA -> ADP + H+ + heptosyl-phospho-heptosyl-heptosyl-kdo2-lipidA in the cytoplasm. heptosyltransferase III (LPS core synthesis) (EC 2.4.1.-), no gene assigned.
- ATP + heptosyl-phospho-heptosyl-heptosyl-kdo2-lipidA -> ADP + H+ + phospho-heptosyl-phospho-heptosyl-heptosyl-kdo2-lipidA in the cytoplasm. LPS heptose kinase II (LPS core synthesis) (EC 2.7.1.167), no gene assigned.
- CMP-3-deoxy-D-manno-octulosonate + phospho-heptosyl-phospho-heptosyl-heptosyl-kdo2-lipidA -> CMP + H+ + kdo-phospho-heptosyl-phospho-heptosyl-heptosyl-kdo2-lipidA in the cytoplasm. 3-deoxy-D-manno-octulosonic acid transferase III (LPS core biosynthesis) (EC 2.4.99.12), no gene assigned.
- dTDP-L-rhamnose + kdo-phospho-heptosyl-phospho-heptosyl-heptosyl-kdo2-lipidA -> dTDP + H+ + inner core oligosaccharide lipid A (E coli) in the cytoplasm. rhamnosyltransferase I (LPS core biosynthesis) (EC 2.4.1.-), no gene assigned.
- inner core oligosaccharide lipid A (E coli) + UDPglucose -> glucosyl-inner core oligosaccharide lipid A + H+ + UDP in the cytoplasm. glucosyltransferase I (LPS core synthesis) (EC 2.4.1.-), no gene assigned.
- glucosyl-inner core oligosaccharide lipid A + UDPglucose -> galactosyl-glucosyl-inner core oligosaccharide lipid A + H+ + UDP in the cytoplasm. galactosyltransferase I (LPS core synthesis) (EC 2.4.1.-), no gene assigned.
- galactosyl-glucosyl-inner core oligosaccharide lipid A + UDPglucose -> glucosyl-galactosyl-glucosyl-inner core oligosaccharide lipid A + H+ + UDP in the cytoplasm. glucosyltransferase II (LPS core synthesis) (EC 2.4.1.-), no gene assigned.
- glucosyl-galactosyl-glucosyl-inner core oligosaccharide lipid A + UDPglucose -> glucosyl-glucosyl-galactosyl-glucosyl-inner core oligosaccharide lipid A + H+ + UDP in the cytoplasm. glucosyltransferase III (LPS core synthesis) (EC 2.4.1.-), no gene assigned.
- ADP-L-glycero-D-manno-heptose + glucosyl-glucosyl-galactosyl-glucosyl-inner core oligosaccharide lipid A -> ADP + core oligosaccharide lipid A + H+ in the cytoplasm. heptosyltransferase IV (LPS core synthesis) (EC 2.4.1.56), no gene assigned.
- CMP-3-deoxy-D-manno-octulosonate + 2,3,23-Tetrakis(beta-hydroxymyristoyl)-D-glucosaminyl-1,6-beta-D-glucosamine 1,4-bisphosphate -> CMP + H+ + KDO-lipid IV(A) in the cytoplasm. 3-deoxy-D-manno-octulosonic acid transferase (EC 2.4.99.12), encoded by g.27487.CDS.2931.
- Sedoheptulose 7-phosphate <-> D-Glycero-D-manno-heptose 7-phosphate in the cytoplasm. sedoheptulose 7-phosphate isomerase (reversible) (EC 5.3.1.-), no gene assigned.
- ATP + D-Glycero-D-manno-heptose 7-phosphate -> ADP + D-Glycero-D-manno-heptose 1,7-bisphosphate + H+ in the cytoplasm. D-glycero-D-manno-heptose 7-phosphate kinase (EC 2.7.1.167, 2.7.7.70), no gene assigned.
- D-Glycero-D-manno-heptose 1,7-bisphosphate + H2O -> D-Glycero-D-manno-heptose 1-phosphate + phosphate in the cytoplasm. D-glycero-D-manno-heptose 1,7-bisphosphate phosphatase (EC 3.1.3.82, 3.1.3.83), encoded by g.27487.CDS.234.
- ATP + D-Glycero-D-manno-heptose 1-phosphate + H+ -> ADP-D-glycero-D-manno-heptose + Diphosphate in the cytoplasm. D-glycero-D-manno-hepose 1-phosphate adenyltransferase (EC 2.7.1.167, 2.7.7.70), no gene assigned.
- ADP-D-glycero-D-manno-heptose -> ADP-L-glycero-D-manno-heptose in the cytoplasm. ADP-D-glycero-D-manno-heptose epimerase (EC 5.1.3.20), no gene assigned.
- dTDP-4-dehydro-6-deoxy-L-mannose(2-) + H+ + NADPH <-> dTDP-L-rhamnose + NADP+ in the cytoplasm. dTDP-4-dehydrorhamnose reductase, reversible (EC 1.1.1.133), encoded by g.27487.CDS.836 or g.27487.CDS.353 or g.27487.CDS.299 or g.27487.CDS.353 or g.27487.CDS.836 or g.27487.CDS.299.
- H2O + UDP-3-O-(3-hydroxytetradecanoyl)-N-acetylglucosamine -> Acetate + UDP-3-O-(3-hydroxytetradecanoyl)-D-glucosamine in the cytoplasm. UDP-3-O-acetylglucosamine deacetylase (EC 3.5.1.108), no gene assigned.
- (R)-3-Hydroxytetradecanoyl-[acyl-carrier protein] + UDP-3-O-(3-hydroxytetradecanoyl)-D-glucosamine -> acyl carrier protein + H+ + UDP-2,3-bis(3-hydroxytetradecanoyl)glucosamine in the cytoplasm. UDP-3-O-(3-hydroxymyristoyl)glucosamine acyltransferase (EC 2.3.1.191), encoded by g.27487.CDS.3245.
- 2,3-Bis(3-hydroxytetradecanoyl)-beta-D-glucosaminyl 1-phosphate + UDP-2,3-bis(3-hydroxytetradecanoyl)glucosamine -> H+ + Lipid A Disaccharide + UDP in the cytoplasm. Lipid A disaccaride synthase (EC 2.4.1.182), encoded by g.27487.CDS.2838 or g.27487.CDS.3042.
- ATP + Lipid A Disaccharide -> ADP + H+ + 2,3,23-Tetrakis(beta-hydroxymyristoyl)-D-glucosaminyl-1,6-beta-D-glucosamine 1,4-bisphosphate in the cytoplasm. Tetraacyldisaccharide 4kinase (EC 2.7.1.130), encoded by g.27487.CDS.2966.
- H2O + UDP-2,3-bis(3-hydroxytetradecanoyl)glucosamine -> 2 H+ + 2,3-Bis(3-hydroxytetradecanoyl)-beta-D-glucosaminyl 1-phosphate + UMP in the cytoplasm. UDP-sugar hydrolase (EC 3.6.1.45), encoded by g.27487.CDS.2069.